# Acarbose and validamycin biosynthesis - Melissococcus plutonius ATCC 35311
KEGG pathway mps00525
Organism: Melissococcus plutonius ATCC 35311 (Prokaryotes > Bacteria > Bacilli > Melissococcus)
Derived from the reference map by orthology, which does not show that the pathway is active here.
Class: Metabolism > Biosynthesis of other secondary metabolites

[Reactions]
D-Glucose 1-phosphate => dTDP-glucose. dTTP + D-Glucose 1-phosphate <=> Diphosphate + dTDP-glucose (R02328, EC 2.7.7.24). Catalysed by glucose-1-phosphate thymidylyltransferase: MPTP_0802.
dTDP-glucose => dTDP-4-oxo-6-deoxy-D-glucose. dTDP-glucose <=> dTDP-4-oxo-6-deoxy-D-glucose + H2O (R06513, EC 4.2.1.46). Catalysed by dTDP-glucose 4,6-dehydratase: MPTP_0804.
